Organism: Pedosphaera parvula Ellin514. Proteins placed by automatic annotation (unreviewed entries).

Sub-pathway: lipid IV(A) from (3R)-3-hydroxytetradecanoyl-[acyl-carrier-protein] and UDP-N-acetyl-alpha-D-glucosamine
Step 1 of 6: acyl-[acyl-carrier-protein]--UDP-N-acetylglucosamine O-acyltransferase (EC 2.3.1.129). Genes: lpxA (Cflav_PD0257, B9XRV3)
  a (3R)-hydroxyacyl-[ACP] + UDP-N-acetyl-alpha-D-glucosamine = a UDP-3-O-[(3R)-3-hydroxyacyl]-N-acetyl-alpha-D-glucosamine + holo-[ACP] [RHEA:67812]
Step 6 of 6: tetraacyldisaccharide 4'-kinase (EC 2.7.1.130). Genes: lpxK (Cflav_PD0956, B9XQ73)
  a lipid A disaccharide + ATP = a lipid IVA + ADP + H(+) [RHEA:67840]

Pathway: lipid IV(A) biosynthesis (glycolipid biosynthesis) in Pedosphaera parvula Ellin514.
